Baekduia soli BR7-21

Carbohydrate-active enzymes of this genome, by CAZy family (locus or protein name [GenBank protein]).
Taxonomy ID: 496014
Lineage: cellular organisms; Bacteria; Bacillati; Actinomycetota; Thermoleophilia; Solirubrobacterales; Baekduiaceae; Baekduia
Glycoside Hydrolases (GH) in 43 proteins; GlycosylTransferases (GT) in 101 proteins; Carbohydrate Esterases (CE) in 8 proteins; Carbohydrate-Binding Modules (CBM) in 8 proteins

GH2 (4): FSW04_02980 [QEC46646.1]; FSW04_04325 [QEC46893.1]; FSW04_02930 [QEC46638.1]; FSW04_07845 [QEC47497.1]
GH3 (2): FSW04_07595 [QEC47456.1]; FSW04_15650 [QEC48866.1]
GH4 (1): FSW04_24535 [QEC50438.1]
GH5 (1): FSW04_12605 [QEC48324.1]
GH13 (6): FSW04_08495 (TreZ) [QEC47608.1]; FSW04_08505 (TreY) (fragment) [QEC47610.1]; FSW04_00240 (TreS) [QEC46146.1]; FSW04_24270 [QEC50888.1]; FSW04_08480 [QEC50702.1]; FSW04_15695 [QEC48874.1]
GH15 (4): FSW04_01635 [QEC46406.1]; FSW04_08765 [QEC47656.1]; FSW04_08745 [QEC50705.1]; FSW04_12110 [QEC48235.1]
GH23 (4): FSW04_04400 [QEC46908.1]; FSW04_04055 [QEC46841.1]; FSW04_19855 [QEC49602.1]; FSW04_09935 [QEC47859.1]
GH39 (6): FSW04_06850 [QEC47332.1]; FSW04_00585 [QEC46212.1]; FSW04_05940 [QEC47175.1]; FSW04_05575 [QEC47109.1]; FSW04_12305 [QEC48271.1]; FSW04_19820 [QEC49595.1]
GH39+GH79 (1): FSW04_19340 [QEC49508.1]
GH43+CBM91 (1): FSW04_01475 [QEC46378.1]
GH57 (1): FSW04_08980 (fragment) [QEC47693.1]
GH63 (1): FSW04_08445 [QEC47601.1]
GH65 (1): FSW04_12480 [QEC48301.1]
GH77 (1): FSW04_08475 (fragment) [QEC47606.1]
GH79 (1): FSW04_15245 [QEC48796.1]
GH176 (1): FSW04_12485 [QEC48302.1]
GHnc (3): FSW04_00570 [QEC50596.1]; FSW04_15385 [QEC50784.1]; FSW04_22875 [QEC50136.1]
GT1 (5): FSW04_22605 [QEC50087.1]; FSW04_12660 [QEC48334.1]; FSW04_12670 [QEC48336.1]; FSW04_12655 [QEC50755.1]; FSW04_22600 (fragment) [QEC50086.1]
GT2 (31): FSW04_06825 [QEC47327.1]; FSW04_00775 [QEC46249.1]; FSW04_04360 [QEC46900.1]; FSW04_04250 [QEC46879.1]; FSW04_03990 [QEC46828.1]; FSW04_06945 [QEC47344.1]; FSW04_03045 [QEC46657.1]; FSW04_00900 [QEC46274.1]; FSW04_04320 [QEC46892.1]; FSW04_03075 [QEC46663.1]; FSW04_00480 [QEC46192.1]; FSW04_02835 [QEC46619.1]; FSW04_02225 [QEC46510.1]; FSW04_00705 [QEC46235.1]; FSW04_00735 [QEC46241.1]; FSW04_06800 [QEC47322.1]; FSW04_22625 [QEC50091.1]; FSW04_15375 [QEC48820.1]; FSW04_21390 [QEC49869.1]; FSW04_14395 [QEC48645.1]; FSW04_24015 [QEC50887.1]; FSW04_13600 [QEC48499.1]; FSW04_15260 [QEC48799.1]; FSW04_22570 [QEC50080.1]; FSW04_19745 [QEC49582.1]; FSW04_17180 [QEC49139.1]; FSW04_13595 [QEC48498.1]; FSW04_22660 [QEC50098.1]; FSW04_22615 [QEC50089.1]; FSW04_19680 [QEC49571.1]; FSW04_16330 [QEC48986.1]
GT2+GT4 (2): FSW04_04205 [QEC46870.1]; FSW04_13590 [QEC48497.1]
GT2+GT81 (1): FSW04_09585 [QEC47794.1]
GT4 (38): FSW04_00660 [QEC46227.1]; FSW04_00710 [QEC46236.1]; FSW04_00790 [QEC46252.1]; FSW04_00750 [QEC46244.1]; FSW04_00895 [QEC46273.1]; FSW04_03015 [QEC46652.1]; FSW04_08510 [QEC47611.1]; FSW04_06840 [QEC47330.1]; FSW04_00825 [QEC46259.1]; FSW04_00925 [QEC46279.1]; FSW04_04210 [QEC46871.1]; FSW04_01800 [QEC46435.1]; FSW04_00740 [QEC46242.1]; FSW04_00835 [QEC46261.1]; FSW04_00905 [QEC46275.1]; FSW04_03080 [QEC46664.1]; FSW04_00910 [QEC46276.1]; FSW04_00795 [QEC46253.1]; FSW04_04355 [QEC46899.1]; FSW04_03085 [QEC46665.1]; FSW04_00810 [QEC46256.1]; FSW04_17185 [QEC49140.1]; FSW04_17200 [QEC49143.1]; FSW04_19715 [QEC49577.1]; FSW04_25355 [QEC50585.1]; FSW04_19280 [QEC49496.1]; FSW04_22560 [QEC50078.1]; FSW04_10235 [QEC47910.1]; FSW04_09115 [QEC47717.1]; FSW04_19740 [QEC49581.1]; FSW04_23180 [QEC50195.1]; FSW04_16430 [QEC49000.1]; FSW04_10345 [QEC47930.1]; FSW04_15755 [QEC48884.1]; FSW04_04845 [QEC50652.1]; FSW04_09720 (fragment) [QEC47818.1]; FSW04_09715 [QEC47817.1]; FSW04_12490 [QEC48303.1]
GT20 (1): FSW04_03425 [QEC46727.1]
GT26 (3): FSW04_00870 [QEC46268.1]; FSW04_03025 [QEC46653.1]; FSW04_03010 [QEC50626.1]
GT28 (2): FSW04_14175 (MurG) [QEC48606.1]; FSW04_21315 [QEC49854.1]
GT35 (1): FSW04_06680 (fragment) [QEC47302.1]
GT51 (3): FSW04_03385 [QEC46719.1]; FSW04_17360 [QEC49169.1]; FSW04_15275 [QEC48802.1]
GT119 (3): FSW04_14170 (FtsW) [QEC48605.1]; FSW04_20290 (RodA) [QEC49685.1]; FSW04_03900 [QEC46810.1]
GT121 (2): FSW04_17175 [QEC49138.1]; FSW04_06835 [QEC47329.1]
GTnc (3): FSW04_03375 [QEC46717.1]; FSW04_00755 [QEC46245.1]; FSW04_00640 [QEC46223.1]
GTnc+GT2 (1): FSW04_04235 [QEC46876.1]
CE4 (6): FSW04_00475 [QEC46191.1]; FSW04_02045 [QEC46478.1]; FSW04_22575 [QEC50081.1]; FSW04_13625 (fragment) [QEC48502.1]; FSW04_13250 [QEC48440.1]; FSW04_21305 [QEC49852.1]
CE4+GT2 (1): FSW04_06820 [QEC47326.1]
CE9 (1): FSW04_05875 (NagA) [QEC47164.1]
CBM48+GH13 (2): FSW04_08500 (GlgX) [QEC47609.1]; FSW04_05585 (GlgX) [QEC50658.1]
CBM50 (2): FSW04_21800 [QEC49938.1]; FSW04_13395 [QEC48463.1]
CBM50+CBM50+CBM50+GH23 (1): FSW04_19810 [QEC49593.1]
CBM96+CBM96 (1): FSW04_17085 [QEC49121.1]
CBMnc+CBMnc (1): FSW04_21400 [QEC49871.1]